Organism: Halogranum amylolyticum. Proteins placed by automatic annotation (unreviewed entries).

Other members. Genes: SAMN04487948_101243 (A0A0F7KKH1), phaC (A0A0F7KNC5), SAMN04487948_101242 (A0A1H8N1B7), SAMN04487948_112118 (A0A1H8UU16), SAMN04487948_11384 (A0A1H8UZB9)

Pathway: poly-(R)-3-hydroxybutanoate biosynthesis (biopolymer metabolism) in Halogranum amylolyticum.
